One subsystem of AGORA2 Bacteroides salanitronis DSM 18170, a genome-scale metabolic model of Bacteroides salanitronis DSM 18170, version 2.01: 19 reactions and 7 genes.

1. Chorismate pyruvate lyase, EC 4.1.3.40
   chorismate -> 4-hydroxybenzoate + Pyruvate  (cytosol)

2. Hydroxybenzoate octaprenyltransferase, EC 2.5.1.39
   4-hydroxybenzoate + all-trans-Octaprenyl diphosphate -> 3-Octaprenyl-4-hydroxybenzoate + Diphosphate  (cytosol)

3. Octaprenyl-hydroxybenzoate decarboxylase, EC 4.1.1.-
   3-Octaprenyl-4-hydroxybenzoate + H+ -> 2-Octaprenylphenol + CO2  (cytosol)

4. 2-Octaprenylphenol hydroxylase (anaerobic)
   2-Octaprenylphenol + 2 ATP + 3 H2O + NAD+ -> 2-Octaprenyl-6-hydroxyphenol + 2 ADP + 3 H+ + NADH + 2 phosphate  (cytosol)

5. 2-octaprenyl-6-hydroxyphenol methylase, EC 2.1.1.222, 2.1.1.64
   2-Octaprenyl-6-hydroxyphenol + S-Adenosyl-L-methionine -> 2-Octaprenyl-6-methoxyphenol + S-Adenosyl-L-homocysteine + H+  (cytosol)

6. 2-octaprenyl-6-methoxyphenol hydroxylase (anaerobic), EC 1.14.13.-
   2-Octaprenyl-6-methoxyphenol + 2 ATP + 3 H2O + NAD+ -> 2-Octaprenyl-6-methoxy-1,4-benzoquinol + 2 ADP + 3 H+ + NADH + 2 phosphate  (cytosol)

7. 2-Octaprenyl-6-methoxy-benzoquinol methylase, EC 2.1.1.201
   2-Octaprenyl-6-methoxy-1,4-benzoquinol + S-Adenosyl-L-methionine -> 2-Octaprenyl-3-methyl-6-methoxy- 1,4-benzoquinol + S-Adenosyl-L-homocysteine + H+  (cytosol)

8. 2-Octaprenyl-3-methyl-6-methoxy-1,4-benzoquinol hydroxylase (anaerobic), EC 1.14.13.-
   2-Octaprenyl-3-methyl-6-methoxy- 1,4-benzoquinol + 2 ATP + 3 H2O + NAD+ -> 2-Octaprenyl-3-methyl-5-hydroxy-6-methoxy-1,4-benzoquinol + 2 ADP + 3 H+ + NADH + 2 phosphate  (cytosol)

9. 3-Dimethylubiquinonol 3-methyltransferase, EC 2.1.1.64
   2-Octaprenyl-3-methyl-5-hydroxy-6-methoxy-1,4-benzoquinol + S-Adenosyl-L-methionine -> S-Adenosyl-L-homocysteine + H+ + Ubiquinol-8  (cytosol)

10. S-adenosylmethione:2-demthylmenaquinone methyltransferase (menaquinone 7), reversed, EC 2.1.1.163
   S-Adenosyl-L-homocysteine + H+ + Menaquinone 7 -> 2-Demethylmenaquinone 7 + S-Adenosyl-L-methionine  (cytosol)

11. 1,4-dihydroxy-2-naphthoate polyprenyltransferase, EC 2.5.1.74
   2-Demethylmenaquinone 7 + CO2 + NADH + Diphosphate -> 1,4-Dihydroxy-2-naphthoate + all-trans-Heptaprenyl diphosphate + NAD+  (cytosol)

12. 1,4-dihydroxy-2-naphthoate octaprenyltransferase, EC 2.5.1.74
   1,4-Dihydroxy-2-naphthoate + H+ + all-trans-Octaprenyl diphosphate -> 2-Demethylmenaquinol 8 + CO2 + Diphosphate  (cytosol)

13. S-adenosylmethione:2-demthylmenaquinole methyltransferase (menaquinone 8), EC 2.1.1.163
   2-Demethylmenaquinol 8 + S-Adenosyl-L-methionine -> S-Adenosyl-L-homocysteine + H+ + Menaquinol 8  (cytosol)

14. isochorismate synthase, EC 5.4.99.6
   chorismate <-> Isochorismate  (cytosol)
   Genes: BACSA_RS14695 or BACSA_RS14695

15. 2-succinyl-5-enolpyruvyl-6-hydroxy-3-cyclohexene-1-carboxylic-acid synthase, EC 2.2.1.9
   2-Oxoglutarate + H+ + Isochorismate -> 2-Succinyl-5-enolpyruvyl-6-hydroxy-3-cyclohexene-1-carboxylate + CO2  (cytosol)
   Genes: BACSA_RS01440 or BACSA_RS14690 or BACSA_RS17420

16. O-succinylbenzoate-CoA synthase, EC 4.2.1.-
   2-Succinyl-6-hydroxy-2,4-cyclohexadiene-1-carboxylate -> H2O + o-Succinylbenzoate  (cytosol)
   Genes: BACSA_RS14680

17. o-succinylbenzoate-CoA ligase, EC 6.2.1.26
   ATP + CoA + o-Succinylbenzoate -> AMP + Diphosphate + O-Succinylbenzoyl-CoA  (cytosol)
   Genes: BACSA_RS14675

18. 1,4-dihydroxy-2-naphthoyl-CoA synthase
   H+ + O-Succinylbenzoyl-CoA -> 1,4-Dihydroxy-2-naphthoyl-CoA + H2O  (cytosol)
   Genes: BACSA_RS14685

19. naphthoate synthase, EC 4.1.3.36
   O-Succinylbenzoyl-CoA -> CoA + 1,4-Dihydroxy-2-naphthoate  (cytosol)
   Genes: BACSA_RS14685

Subsystem: Ubiquinone and other terpenoid-quinone biosynthesis